Gluconeogenesis in Sphingobacterium athyrii

Class: Carbohydrate biosynthesis. Proteins placed by automatic annotation (unreviewed entries).

Member: glucose-6-phosphate isomerase (EC 5.3.1.9). Genes: pgi (DCO56_18985, A0A363NQZ0)
  alpha-D-glucose 6-phosphate = beta-D-fructose 6-phosphate [RHEA:11816]
Member: triose-phosphate isomerase (EC 5.3.1.1). Genes: tpiA (DCO56_28040, A0A363NKI6)
  D-glyceraldehyde 3-phosphate = dihydroxyacetone phosphate [RHEA:18585]
Member: phosphoenolpyruvate carboxykinase (ATP) (EC 4.1.1.49). Genes: pckA (DCO56_01245, A0A363P0J8)
  oxaloacetate + ATP = phosphoenolpyruvate + ADP + CO2 [RHEA:18617]
